One subsystem of 1816693.3 (emmamglass/ProbioticsAndWomensHealth), a genome-scale metabolic model of Bacillus massiliglaciei: 9 reactions and 6 genes.
The model file names no subsystems; reactions are grouped by the subsystem or pathway that their identifiers have in BiGG, VMH, KEGG or MetaCyc, so a group may be only a fragment of its pathway.
The model names genes by KEGG entries, such as agv:OJF2_09850. These are probably homologs, not this organism's own genes.

reaction | equation | compartment | EC | gene rule | PMID
4-carboxymethylenebut-2-en-4-olide lactonohydrolase | trans-4-Carboxymethylenebut-2-en-4-olide + H2O <=> Maleylacetate + H+ | cytosol | 3.1.1.45 | agv:OJF2_09850 | -
4-Carboxymethylenebut-2-en-4-olide lactonohydrolase | 4-Carboxymethylenebut-2-en-4-olide + H2O <=> H+ + Maleylacetate | cytosol | 3.1.1.45 | agv:OJF2_09850 | -
4-carboxymethylenebut-2-en-4-olide lactonohydrolase | 2,5-Dichloro-carboxymethylenebut-2-en-4-olide + H2O => 2,5-Dichloro-4-oxohex-2-enedioate + H+ | cytosol | 3.1.1.45 | agv:OJF2_09850 | -
2,3,5-trichlorodienelactone lactonohydrolase | 2,3,5-Trichlorodienelactone + H2O => 2,3,5-Trichloromaleylacetate + H+ | cytosol | 3.1.1.45 | agv:OJF2_09850 | -
26DICHDIOX-RXN | 2,6-Dichlorohydroquinone + H2O + O2 <=> 2-Chloromaleylacetate + 2 H+ + Cl- | cytosol | 1.13.11.- | pig:EGT29_02090 | -
rxn03691 | 3-Chloro-cis,cis-muconate + H+ <=> Protoanemonin + CO2 + Cl- | cytosol | 5.5.1.1 | vap:Vapar_6060 | -
Chloroacetic acid halidohydrolase | H2O + Chloroacetic acid <=> H+ + Cl- + Glycolate | cytosol | 3.8.1.2, 3.8.1.3 | bss:BSUW23_03735 | -
Protoanemonin lactonohydrolase | Protoanemonin + H2O <=> cis-Acetylacrylate + H+ | cytosol | 3.1.1.45 | agv:OJF2_09850 | -
rxn03706 | 4-Chlorocatechol + O2 => 5-Chloro-2-hydroxymuconic semialdehyde + H+ | cytosol | 1.13.11.2 | prd:F7984_16925 or skl:C7J89_03680 | -

Subsystem: Chlorocyclohexane and chlorobenzene degradation